Pathway: Sesquiterpenoid and triterpenoid biosynthesis - Cryptococcus neoformans var. grubii H99
KEGG pathway cng00909
Organism: Cryptococcus neoformans var. grubii H99 (Eukaryotes > Fungi > Basidiomycetes > Tremellomycetes)
The steps and any description are KEGG's general ones. This genome's genes are matched to them by orthology.
Only part of this genome's gene assignments is listed here.
Class: Metabolism > Metabolism of terpenoids and polyketides

Reactions
  trans,trans-Farnesyl diphosphate => Presqualene diphosphate. 2 trans,trans-Farnesyl diphosphate <=> Diphosphate + Presqualene diphosphate (R00702, EC 2.5.1.21). Catalysed by farnesyl-diphosphate farnesyltransferase: CNAG_07510.
  Presqualene diphosphate => Squalene. Presqualene diphosphate + NADPH + H+ <=> Diphosphate + Squalene + NADP+ (R02872, EC 2.5.1.21). Catalysed by farnesyl-diphosphate farnesyltransferase: CNAG_07510.
